Organism: Cucumis melo
Source: MuskmelonCyc enzyme list, placed on PMN pathways by enzyme name (computationally predicted pathway/genome database)

Reaction steps:
1. (R)-lactate + H+ => methylglyoxal + H2O (EC 4.2.1.130)
   enzyme: glyoxalase, encoded by MELO3C016136.2, MELO3C018457.2, MELO3C021005.2

Genes (3): MELO3C016136.2, MELO3C018457.2, MELO3C021005.2

This is the pathway methylglyoxal degradation IX

Identifier: PWY-8458
Pathway class: Methylglyoxal Detoxification
Linked pathways: methylglyoxal -> L-threonine degradation III (to methylglyoxal)
Evidence in the reference record: experimental
